Gluconeogenesis in Coxiella burnetii RSA 493

Class: Carbohydrate biosynthesis. Proteins placed by automatic annotation (unreviewed entries).

Member: fructose-bisphosphatase (EC 3.1.3.11); fructose-bisphosphate aldolase (EC 4.1.2.13). Genes: fbp (CBU_0513, Q83E23)
  beta-D-fructose 1,6-bisphosphate + H2O = beta-D-fructose 6-phosphate + phosphate [RHEA:11064]
  beta-D-fructose 1,6-bisphosphate = D-glyceraldehyde 3-phosphate + dihydroxyacetone phosphate [RHEA:14729]
